Pyruvate fermentation to lactate in Tessaracoccus bendigoensis DSM 12906

Class: Fermentation. Proteins placed by automatic annotation (unreviewed entries).

Sub-pathway: (S)-lactate from pyruvate
Step 1 of 1: L-lactate dehydrogenase (EC 1.1.1.27). Genes: ldh (SAMN02745244_01211, A0A1M6EJJ4)
  (S)-lactate + NAD(+) = pyruvate + NADH + H(+) [RHEA:23444]
